A KEGG organism pathway
Organism: Sulfurovum sp. NBC37-1 (Prokaryotes > Bacteria > Campylobacterota > Sulfurovum)
Genes are placed on KEGG's reference pathway by orthology. The organism may not use every step.

## Reactions
* L-Tyrosine <=> 3-(4-Hydroxyphenyl)pyruvate. L-Tyrosine + 2-Oxoglutarate <=> 3-(4-Hydroxyphenyl)pyruvate + L-Glutamate (R00734, EC 2.6.1.1, 2.6.1.9). Catalysed by aspartate aminotransferase: SUN_1362; histidinol-phosphate aminotransferase: hisC (SUN_2056).
* Prephenate => 3-(4-Hydroxyphenyl)pyruvate. Prephenate + NAD+ <=> 3-(4-Hydroxyphenyl)pyruvate + CO2 + NADH + H+ (R01728, EC 1.3.1.12). Catalysed by prephenate dehydrogenase: SUN_1998.

This pathway is Novobiocin biosynthesis - Sulfurovum sp. NBC37-1.
KEGG pathway sun00401
Class: Metabolism > Biosynthesis of other secondary metabolites
